One subsystem of AGORA2 Bacteroides sp 1 1 6, a genome-scale metabolic model of Bacteroides sp 1 1 6, version 2.01: 13 reactions and 15 genes.

1. 3-deoxy-D-arabino-heptulosonate 7-phosphate synthetase, EC 4.1.2.15
   D-Erythrose 4-phosphate + H2O + Phosphoenolpyruvate => 2-Dehydro-3-deoxy-D-arabino-heptonate 7-phosphate + phosphate  (cytosol)
   Genes: 469586.3.peg.2490
   MetaNetX MNXR1486

2. 3-dehydroquinate synthase, EC 4.2.3.4
   2-Dehydro-3-deoxy-D-arabino-heptonate 7-phosphate => 3-Dehydroquinate + phosphate  (cytosol)
   Genes: 469586.3.peg.2445
   MetaNetX MNXR1594

3. 3-dehydroquinate dehydratase, irreversible, EC 4.2.1.10
   3-Dehydroquinate => 3-Dehydroshikimate + H2O  (cytosol)
   Genes: 469586.3.peg.1453
   MetaNetX MNXR55233

4. shikimate dehydrogenase, EC 1.1.1.25
   3-Dehydroshikimate + H+ + NADPH <=> NADP+ + Shikimate  (cytosol)
   Genes: 469586.3.peg.2191
   MetaNetX MNXR55917

5. shikimate kinase, EC 2.7.1.71
   ATP + Shikimate => ADP + H+ + Shikimate 5-phosphate  (cytosol)
   Genes: 469586.3.1628_1.peg
   MetaNetX MNXR4842

6. 3-phosphoshikimate 1-carboxyvinyltransferase, EC 2.5.1.19
   Phosphoenolpyruvate + Shikimate 5-phosphate <=> 5-O-(1-Carboxyvinyl)-3-phosphoshikimate + phosphate  (cytosol)
   Genes: 469586.3.4242.peg or 469586.3.4243.peg
   MetaNetX MNXR4464

7. chorismate synthase, EC 4.2.3.5
   5-O-(1-Carboxyvinyl)-3-phosphoshikimate => chorismate + phosphate  (cytosol)
   Genes: 469586.3.2739_9.peg
   MetaNetX MNXR1160

8. chorismate mutase, EC 5.4.99.5
   chorismate => Prephenate  (cytosol)
   Genes: 469586.3.2490.peg
   MetaNetX MNXR1159

9. L-arogenate:2-oxoglutarate aminotransferase, EC 2.6.1.57
   L-Arogenate + Oxaloacetate <=> L-aspartate + Prephenate  (cytosol)
   Genes: 469586.3.1645_21.peg or 469586.3.2489_16_21.peg or 469586.3.2489_16_21.peg or 469586.3.35_20.peg or 469586.3.3518_21.peg or 469586.3.4383_21.peg
   MetaNetX MNXR8691

10. prephenate dehydratase, EC 4.2.1.51
   H+ + Prephenate => CO2 + H2O + keto-phenylpyruvate  (cytosol)
   Genes: 469586.3.2488_13.peg
   MetaNetX MNXR4404

11. indolepyruvate ferredoxin oxidoreductase (phenylpyvurate), EC 1.2.7.8
   CoA + Oxidized ferredoxin + H+ + keto-phenylpyruvate <=> CO2 + Reduced ferredoxin + phenylacetyl-CoA(4-)  (cytosol)

12. phenylacetate-CoA ligase, EC 6.2.1.30
   ATP + CoA + phenylacetate <=> AMP + phenylacetyl-CoA(4-) + Diphosphate  (cytosol)

13. Phenylalanine Transaminase, EC 2.6.1.1, 2.6.1.42, 2.6.1.5, 2.6.1.57, 2.6.1.58, 2.6.1.9
   2-Oxoglutarate + L-phenylalanine <=> L-glutamate + keto-phenylpyruvate  (cytosol)
   Genes: 469586.3.1645_21.peg or 469586.3.2489_16_21.peg or 469586.3.2489_16_21.peg or 469586.3.35_20.peg or 469586.3.3518_21.peg or 469586.3.4383_21.peg
   Rhea 25155; KEGG R00694; MetaNetX MNXR102631

Subsystem: Phenylalanine metabolism